Wybutosine-tRNA(Phe) biosynthesis in Macaca fascicularis

Class: tRNA modification. Proteins placed by automatic annotation (unreviewed entries).

Member: tRNA 4-demethylwyosine synthase (AdoMet-dependent) (EC 4.1.3.44). Genes: ENSMFAG00000035457.2 (A0A2K5X1Z1)
  N(1)-methylguanosine(37) in tRNA(Phe) + pyruvate + S-adenosyl-L-methionine = 4-demethylwyosine(37) in tRNA(Phe) + 5'-deoxyadenosine + L-methionine + CO2 + H2O [RHEA:36347]
Member: tRNA(Phe) 7-[(3-amino-3-carboxypropyl)-4-demethylwyosine(37)-N(4)]-methyltransferase (EC 2.1.1.282). Genes: ENSMFAG00000003496.2 (A0A2K5WA70)
  4-demethyl-7-[(3S)-3-amino-3-carboxypropyl]wyosine(37) in tRNA(Phe) + S-adenosyl-L-methionine = 7-[(3S)-3-amino-3-carboxypropyl]wyosine(37) in tRNA(Phe) + S-adenosyl-L-homocysteine + H(+) [RHEA:36635]
Other members. Genes: ENSMFAG00000035457.2 (A0A7N9CA35)
